baicalein metabolism

Organism: Zea mays Il14H
Source: MaizeGDB_E2P2_Il14H E2P2 pathway table (computationally predicted pathway/genome database)

Reaction steps:
1. baicalin + H2O => baicalein + D-glucopyranuronate (EC 3.2.1.167; RXN-11760)
   no enzyme is linked to this step in the database
   follows step 3
2. chrysin + NADPH + dioxygen + 2 H+ => baicalein + NADP+ + H2O (EC 1.14.13.-; RXN-14237)
   no enzyme is linked to this step in the database
3. UDP-α-D-glucuronate + baicalein => H+ + UDP + baicalin (EC 2.4.1.253; RXN-11755)
   enzyme: baicalein 7-O-glucuronosyltransferase, encoded by Zm00028ab274750
   follows step 1
4. UDP-α-D-glucose + baicalein => baicalein 7-O-β-D-glucoside + UDP + H+ (EC 2.4.1.-; RXN-14238)
   no enzyme is linked to this step in the database
   follows step 1, 2

Genes (1): Zm00028ab274750

Identifier: PWY-7212
Pathway class: Flavone Biosynthesis
Linked pathways: baicalin -> baicalein degradation (hydrogen peroxide detoxification); chrysin -> chrysin biosynthesis
Expected taxonomic range: Viridiplantae
Expected taxonomic range: Viridiplantae
References: PMID 20708926, 7312987, 1313232, 9066718, 8390669, 23339711, 10724177, 8593473, 10872235, 10858442

Summary (from the reference record of this pathway):
Scutellaria baicalensis (Baikal skullcap), a species of the Lamiacea family, belongs to the 50 most important medicinal herbs used in traditional Chinese medicine. Especially the roots of this plant are rich on flavones which are characteristic tracer compounds in Scutellaria plants. The flavone aglycones and glucuronides baicalin, baicalein, wogonin 7-O-β-D-glucuronate and wogonin (see wogonin metabolism) are the most extensively studied flavones from Scutellaria and have shown interesting pharmacological properties [PMID 20708926]. Baicalein is more effective than baicalin and has demonstrated antibacterial [PMID 7312987], antiviral [PMID 1313232] and anticancer [PMID 9066718] properties. In addition baicalein was shown to stimulate the chloride secretion in marine vertebrates [PMID 8390669] and activates transcription factors involved in signaling pathways [PMID 23339711]. The metabolism of baicalein comprises 7-O-glucurosylation [PMID 10724177], deglucuronidation, [PMID 8593473], [PMID 10858442] and 7-O-glucosylation [PMID 10872235] reactions. Notably, the baicalin glucurosidase will generate more baicalein, which is usually present in Scutellaria at much lower concentrations than baicalin and might be a first plant defense response to deter pathogens [PMID 20708926]. Moreover, it appears that the baicalin glucurosidase reaction is involved in a novel hydrogen peroxide detoxification pathway (see baicalein degradation (hydrogen peroxide detoxification)).
